Organism: Arabidopsis thaliana
Source: PlantRegMap
Method: promoter motif matches that lie in conserved elements or pass the FunTFBS conservation filter

Targets with a functional binding site (FunTFBS) (17):
ACLA-1, ADT4, ADT6, AT2G28426, AT3G09570, AT3G54250, AT4G10940, AT5G26600, AVP1, B120, C4H, FMO GS-OX3, GPAT4, MAPR3, UNE18, WRKY56, XBAT33

Targets with a motif in a conserved element (119):
ABCG2, ABCG32, ACS, ADT5, ALDH3I1, APK, AT1G01230, AT1G01890, AT1G11785, AT1G12000, AT1G12411, AT1G14170, AT1G16310, AT1G16858, AT1G16860, AT1G19970, AT1G19980, AT1G23560, AT1G24600, AT1G28815, AT1G29880, AT1G30320, AT1G48860, AT1G60010, AT1G66810,
AT1G67060, AT1G67920, AT1G69350, AT1G72240, AT1G75260, AT1G76110, AT1G80360, AT2G07702, AT2G07708, AT2G07718, AT2G07738, AT2G07745, AT2G07795, AT2G15300, AT2G21100, AT2G22880, AT2G32110, AT2G46550, AT3G03150, AT3G03160, AT3G06390, AT3G07460, AT3G07470, AT3G07480, AT3G09320,
AT3G20390, AT3G20898, AT3G26960, AT3G48450, AT3G49320, AT3G49601, AT4G02450, AT4G10030, AT4G22120, AT4G22560, AT4G24130, AT4G26480, AT4G31240, AT4G31248, AT4G33420, AT4G34960, AT4G35837, AT4G35840, AT4G36988, AT4G38080, AT4G39530, AT5G19390, AT5G19729, AT5G19730, AT5G24760,
AT5G38314, AT5G53451, AT5G58375, AT5G66560, ATCG00450, ATCG00460, ATMG00440, ATMG00490, ATMG00590, ATMG01140, ATN1, B70, BFN1, CAD5, CB5-B, CB5-E, CCR1, cICDH, CINV1, ckl3, CYP83B1, CYP98A3, EMB1144, FATB, FTSZ1-1,
GCL2, GGP1, GH9C3, GLN1;4, HB-3, HSF4, IIL1, LAC13, LAX3, MYB84, NAC2, RALFL32, RWA4, SLAH1, SYP21, TRA2, VEL2, WRKY24, WRKY45

Regulon: MYB41 targets
Transcription factor gene: AT4G28110
Family: MYB
Product: myb domain protein 41
